# Ribosome - Hydrogenobacter thermophilus
KEGG pathway hth03010
Organism: Hydrogenobacter thermophilus (Prokaryotes > Bacteria > Aquificota > Hydrogenobacter)
Projected from a reference pathway through KEGG orthologs, so not all of it need apply to this organism.
Class: Genetic Information Processing > Translation

Genes:
  HTH_r03: 16S ribosomal RNA [K01977]
  HTH_r02: 23S ribosomal RNA [K01980]
  HTH_r01: 5S ribosomal RNA [K01985]
  rpsA (HTH_1017): ribosomal protein S1 [K02945]
  rpsB (HTH_0694): ribosomal protein S2 [K02967]
  rpsC (HTH_0845): ribosomal protein S3 [K02982]
  rpsD (HTH_0729): ribosomal protein S4 [K02986]
  rpsE (HTH_0719): ribosomal protein S5 [K02988]
  rpsF (HTH_0375): ribosomal protein S6 [K02990]
  rpsG (HTH_0855): ribosomal protein S7 [K02992]
  rpsH (HTH_0716): ribosomal protein S8 [K02994]
  rpsI (HTH_0576): ribosomal protein S9 [K02996]
  rpsJ (HTH_0852): ribosomal protein S10 [K02946]
  rpsK (HTH_0728): ribosomal protein S11 [K02948]
  rpsL (HTH_0856): ribosomal protein S12 [K02950]
  rpsM (HTH_0727): ribosomal protein S13 [K02952]
  rpsN (HTH_0715): ribosomal protein S14 [K02954]
  rpsO (HTH_1177): ribosomal protein S15 [K02956]
  rpsP (HTH_1701): ribosomal protein S16 [K02959]
  rpsQ (HTH_0842): ribosomal protein S17 [K02961]
  rpsR (HTH_0373): ribosomal protein S18 [K02963]
  rpsS (HTH_0847): ribosomal protein S19 [K02965]
  rpsT (HTH_0820): ribosomal protein S20 [K02968]
  rspU (HTH_0167): ribosomal protein S21 [K02970]
  rplA (HTH_0861): ribosomal protein L1 [K02863]
  rplB (HTH_0848): ribosomal protein L2 [K02886]
  rplC (HTH_0851): ribosomal protein L3 [K02906]
  rplD (HTH_0850): ribosomal protein L4 [K02926]
  rplE (HTH_0714): ribosomal protein L5 [K02931]
  rplF (HTH_0717): ribosomal protein L6 [K02933]
  rplI (HTH_0372): ribosomal protein L9 [K02939]
  rplJ (HTH_0860): ribosomal protein L10 [K02864]
  rplK (HTH_0862): ribosomal protein L11 [K02867]
  rplL (HTH_0859): ribosomal protein L7/L12 [K02935]
  rplM (HTH_0577): ribosomal protein L13 [K02871]
  rplN (HTH_0712): ribosomal protein L14 [K02874]
  rplO (HTH_0721): ribosomal protein L15 [K02876]
  rplP (HTH_0844): ribosomal protein L16 [K02878]
  rplQ (HTH_0731): ribosomal protein L17 [K02879]
  rplR (HTH_0718): ribosomal protein L18 [K02881]
  rplS (HTH_1449): ribosomal protein L19 [K02884]
  rplT (HTH_1685): ribosomal protein L20 [K02887]
  rplU (HTH_1627): ribosomal protein L21 [K02888]
  rplV (HTH_0846): ribosomal protein L22 [K02890]
  rplW (HTH_0849): ribosomal protein L23 [K02892]
  rplX (HTH_0713): ribosomal protein L24 [K02895]
  ctc (HTH_0115): ribosomal protein L25 [K02897]
  rpmA (HTH_1626): ribosomal protein L27 [K02899]
  rpmB (HTH_0215): ribosomal protein L28 [K02902]
  rpmC (HTH_0843): ribosomal protein L29 [K02904]
  rpmD (HTH_0720): ribosomal protein L30 [K02907]
  rpmE (HTH_1853): ribosomal protein L31 [K02909]
  rpmF (HTH_0801): ribosomal protein L32 [K02911]
  rpmG (HTH_0865): ribosomal protein L33 [K02913]
  rpmH (HTH_1375): ribosomal protein L34 [K02914]
  rpmI (HTH_1218): ribosomal protein L35 [K02916]
  rpmJ (HTH_0726): ribosomal protein L36 [K02919]
